Protein lipoylation via endogenous pathway in Oryza meyeriana var. granulata

Class: Protein modification. Proteins placed by automatic annotation (unreviewed entries).

Sub-pathway: protein N(6)-(lipoyl)lysine from octanoyl-[acyl-carrier-protein]
Step 1 of 2: lipoyl(octanoyl) transferase (EC 2.3.1.181). Genes: E2562_036441 (A0A6G1BPW2)
  octanoyl-[ACP] + L-lysyl-[protein] = N(6)-octanoyl-L-lysyl-[protein] + holo-[ACP] + H(+) [RHEA:17665]
Step 2 of 2: lipoyl synthase (EC 2.8.1.8). Genes: LIP1 (E2562_002757, A0A6G1BQN5), LIP1P (E2562_028472, A0A6G1E432)
  [[Fe-S] cluster scaffold protein carrying a second [4Fe-4S](2+) cluster] + N(6)-octanoyl-L-lysyl-[protein] + 2 oxidized [2Fe-2S]-[ferredoxin] + 2 S-adenosyl-L-methionine + 4 H(+) = [[Fe-S] cluster scaffold protein] + N(6)-[(R)-dihydrolipoyl]-L-lysyl-[protein] + 4 Fe(3+) + 2 hydrogen sulfide + 2 5'-deoxyadenosine + 2 L-methionine + 2 reduced [2Fe-2S]-[ferredoxin] [RHEA:16585]

Not placed at a step:
Other members. Genes: E2562_000056 (A0A6G1DBQ1)
